Chlorella Ohadii GEM (fayazsoleymani/c_ohadii_GEM): inositol diphosphates biosynthesis
Organism: Chlorella ohadii
5 reactions and 2 genes.
The model file names no subsystems; reactions are grouped by the subsystem or pathway that their identifiers have in BiGG, VMH, KEGG or MetaCyc, so a group may be only a fragment of its pathway.

1. 5-diphosphoinositol-pentakisphosphate 1-kinase (2.7.4.24-RXN), EC 2.7.4.24
   1D-myoinositol 5-diphosphate 1,2,3,4,6-pentakisphosphate [cytoplasm] + ATP [cytoplasm] + 6.39737e-05 prot_KAI7843560.1 [0] -> 1D-myo-inositol 1,5-bis(diphosphate) 2,3,4,6-tetrakisphosphate [cytoplasm] + ADP [cytoplasm]
   Genes: KAI7842258.1

2. 5-diphosphoinositol-pentakisphosphate 3-kinase (RXN-10979)
   1D-myoinositol 5-diphosphate 1,2,3,4,6-pentakisphosphate + ATP -> 3,5-bisdiphosphoinositol-1D-myo-inositol 2,3,4,6-tetrakisphosphate + ADP  (cytoplasm)
   Genes: KAI7842258.1

3. inositol-1,3,4,5,6-pentakisphosphate 2-kinase;D-myo-inositol (1,3,4,5,6)-pentakisphosphate 2-kinase;Ins(1,3,4,5,6)P5 2-kinase (RXN-7163), EC 2.7.1.158
   D-myo-inositol 1,3,4,5,6-pentakisphosphate [cytoplasm] + ATP [cytoplasm] + 6.68569e-05 prot_KAI7837626.1 [0] -> phytate [cytoplasm] + H+ [cytoplasm] + ADP [cytoplasm]
   Genes: KAI7841620.1

4. inositol hexakisphosphate 1-kinase (RXN-10972), EC 2.7.4.24
   phytate [cytoplasm] + ATP [cytoplasm] + 6.39737e-05 prot_KAI7837147.1 [0] -> 1D-myo-inositol 1-diphosphate 2,3,4,5,6-pentakisphosphate [cytoplasm] + H+ [cytoplasm] + ADP [cytoplasm]
   Genes: KAI7842258.1

5. inositol hexakisphosphate 3-kinase (RXN-10971)
   phytate + H+ + ATP -> 1D-myo-inositol 3-diphosphate 1,2,4,5,6-pentakisphosphate + ADP  (cytoplasm)
   Genes: KAI7842258.1